Organism: Pelagimonas varians. Proteins placed by automatic annotation (unreviewed entries).

Member: molybdopterin synthase (EC 2.8.1.12). Genes: moaE (PEV8663_02762, A0A238KM44)
  2 [molybdopterin-synthase sulfur-carrier protein]-C-terminal-Gly-aminoethanethioate + cyclic pyranopterin phosphate + H2O = molybdopterin + 2 [molybdopterin-synthase sulfur-carrier protein]-C-terminal Gly-Gly + 2 H(+) [RHEA:26333]
Member: molybdopterin molybdotransferase (EC 2.10.1.1). Genes: moeA_1 (PEV8663_00402, A0A238JU21), moeA_2 (PEV8663_04021, A0A238L283), moeA_3 (PEV8663_04667, A0A238L658)
  adenylyl-molybdopterin + molybdate = Mo-molybdopterin + AMP + H(+) [RHEA:35047]
Member: GTP 3',8-cyclase (EC 4.1.99.22). Genes: moaA_1 (PEV8663_00211, A0A238JRV9), moaA_2 (PEV8663_04665, A0A238L7X0)
  GTP + AH2 + S-adenosyl-L-methionine = (8S)-3',8-cyclo-7,8-dihydroguanosine 5'-triphosphate + 5'-deoxyadenosine + L-methionine + A + H(+) [RHEA:49576]
Member: cyclic pyranopterin monophosphate synthase (EC 4.6.1.17). Genes: moaC (PEV8663_00400, A0A238JU83)
  (8S)-3',8-cyclo-7,8-dihydroguanosine 5'-triphosphate = cyclic pyranopterin phosphate + diphosphate [RHEA:49580]
Other members. Genes: PEV8663_00145 (A0A238JS05), moaB (PEV8663_04005, A0A238L1F0)

Pathway: molybdopterin biosynthesis (cofactor biosynthesis) in Pelagimonas varians.
